Organism: Sphaeroforma arctica JP610. Proteins placed by automatic annotation (unreviewed entries).

Member: aldose 1-epimerase (EC 5.1.3.3). Genes: SARC_02391 (A0A0L0G979)
  alpha-D-glucose = beta-D-glucose [RHEA:10264]

Pathway: hexose metabolism (carbohydrate metabolism) in Sphaeroforma arctica JP610.
